Organism: Crypturellus undulatus. Proteins placed by automatic annotation (unreviewed entries).

Member: molybdopterin molybdotransferase (EC 2.10.1.1); molybdopterin adenylyltransferase (EC 2.7.7.75). Genes: Gphn (CRYUND_R01624, A0A7K4L9E6)
  adenylyl-molybdopterin + molybdate = Mo-molybdopterin + AMP + H(+) [RHEA:35047]
  molybdopterin + ATP + H(+) = adenylyl-molybdopterin + diphosphate [RHEA:31331]
Other members. Genes: Mocs1 (CRYUND_R10656, A0A7K4LLZ6)

Pathway: molybdopterin biosynthesis (cofactor biosynthesis) in Crypturellus undulatus.
